# Inositol phosphate metabolism - Nitratifractor salsuginis
KEGG pathway nsa00562
Organism: Nitratifractor salsuginis (Prokaryotes > Bacteria > Campylobacterota > Nitratifractor)
The steps and any description are KEGG's general ones. This genome's genes are matched to them by orthology.
Class: Metabolism > Carbohydrate metabolism

Reactions
1D-myo-Inositol 3-phosphate => myo-Inositol. 1D-myo-Inositol 3-phosphate + H2O <=> myo-Inositol + Orthophosphate (R01187, EC 3.1.3.25). Catalysed by myo-inositol-1(or 4)-monophosphatase: Nitsa_2085, Nitsa_1449.
Inositol 1-phosphate => myo-Inositol. Inositol 1-phosphate + H2O <=> myo-Inositol + Orthophosphate (R01185, EC 3.1.3.25). Catalysed by myo-inositol-1(or 4)-monophosphatase: Nitsa_2085, Nitsa_1449.
Glycerone phosphate => D-Glyceraldehyde 3-phosphate. D-Glyceraldehyde 3-phosphate <=> Glycerone phosphate (R01015, EC 5.3.1.1). Catalysed by triosephosphate isomerase (TIM): Nitsa_0188.
myo-Inositol 4-phosphate => myo-Inositol. myo-Inositol 4-phosphate + H2O <=> myo-Inositol + Orthophosphate (R01186, EC 3.1.3.25). Catalysed by myo-inositol-1(or 4)-monophosphatase: Nitsa_2085, Nitsa_1449.
